Chromatin organisation > post-translational histone modification > histone lysine methylation > class-I histone methyltransferase activities > PRC2 histone methylation complex > associated protein factors
Durio zibethinus, MapMan bin assignment (PLAZA 5.0)

Identifier: 12.3.3.2.1.2
Parent bin: Chromatin organisation > post-translational histone modification > histone lysine methylation > class-I histone methyltransferase activities > PRC2 histone methylation complex
Child terms with annotated genes: Chromatin organisation > post-translational histone modification > histone lysine methylation > class-I histone methyltransferase activities > PRC2 histone methylation complex > associated protein factors > PRC2-recruiting factor (TRB) (5); Chromatin organisation > post-translational histone modification > histone lysine methylation > class-I histone methyltransferase activities > PRC2 histone methylation complex > associated protein factors > PRC2-VRN-interacting factor (VIN3/VEL) (5); Chromatin organisation > post-translational histone modification > histone lysine methylation > class-I histone methyltransferase activities > PRC2 histone methylation complex > associated protein factors > chromatin-silencing modulator (BLI) (2); Chromatin organisation > post-translational histone modification > histone lysine methylation > class-I histone methyltransferase activities > PRC2 histone methylation complex > associated protein factors > chromatin-silencing modulator (ALP1) (2); Chromatin organisation > post-translational histone modification > histone lysine methylation > class-I histone methyltransferase activities > PRC2 histone methylation complex > associated protein factors > chromatin-silencing modulator (ALP2) (3); Chromatin organisation > post-translational histone modification > histone lysine methylation > class-I histone methyltransferase activities > PRC2 histone methylation complex > associated protein factors > histone H3 methylation reader (PWO) (5); Chromatin organisation > post-translational histone modification > histone lysine methylation > class-I histone methyltransferase activities > PRC2 histone methylation complex > associated protein factors > histone H3 demethylase (ICU11/CP) (2)

Chromatin organisation > post-translational histone modification > histone lysine methylation > class-I histone methyltransferase activities > PRC2 histone methylation complex > associated protein factors > PRC2-recruiting factor (TRB) (5):
Duzib052G0250, Duzib147G1283, Duzib187G1596, Duzib248G0855, Duzib264G0181

Chromatin organisation > post-translational histone modification > histone lysine methylation > class-I histone methyltransferase activities > PRC2 histone methylation complex > associated protein factors > PRC2-VRN-interacting factor (VIN3/VEL) (5):
- Duzib150G1038
- Duzib168G1905
- Duzib168G1951
- Duzib170G0637
- Duzib187G1915

Chromatin organisation > post-translational histone modification > histone lysine methylation > class-I histone methyltransferase activities > PRC2 histone methylation complex > associated protein factors > chromatin-silencing modulator (BLI) (2):
Duzib151G0300 Duzib212G0614

Chromatin organisation > post-translational histone modification > histone lysine methylation > class-I histone methyltransferase activities > PRC2 histone methylation complex > associated protein factors > chromatin-silencing modulator (ALP1) (2):
- Duzib133G0820
- Duzib211G0397

Chromatin organisation > post-translational histone modification > histone lysine methylation > class-I histone methyltransferase activities > PRC2 histone methylation complex > associated protein factors > chromatin-silencing modulator (ALP2) (3):
- Duzib068G0780
- Duzib084G1096
- Duzib205G0475

Chromatin organisation > post-translational histone modification > histone lysine methylation > class-I histone methyltransferase activities > PRC2 histone methylation complex > associated protein factors > histone H3 methylation reader (PWO) (5):
- Duzib106G2028
- Duzib160G0776
- Duzib177G1219
- Duzib192G0939
- Duzib235G0513

Chromatin organisation > post-translational histone modification > histone lysine methylation > class-I histone methyltransferase activities > PRC2 histone methylation complex > associated protein factors > histone H3 demethylase (ICU11/CP) (2):
Duzib192G0889, Duzib160G0102
